MapMan bin: RNA processing > organelle machinery > RNA modification > C-to-U RNA editing > PPR-type RNA editing factor activities > RNA editing factor (SEL1/PDM1)
Species: Oryza brachyantha
Database: MapMan bin assignment (PLAZA 5.0)
Identifier: 16.11.3.3.4.39
Parent bin: RNA processing > organelle machinery > RNA modification > C-to-U RNA editing > PPR-type RNA editing factor activities

Genes assigned to this bin (1):
- LOC102707721 (pentatricopeptide repeat-containing protein At4g18520, chloroplastic)
